One subsystem of EMBL GEMs Hyphomicrobium sulfonivorans WDL6, a genome-scale metabolic model of Hyphomicrobium sulfonivorans WDL6: 6 reactions and 4 genes.
The model file names no subsystems; reactions are grouped by the subsystem or pathway that their identifiers have in BiGG, VMH, KEGG or MetaCyc, so a group may be only a fragment of its pathway.

1. Lysine oxygenase, EC 1.13.12.2
   L-Lysine + O2 → CO2 + H+ + H2O + 5-Aminopentanamide  (cytosol)

2. APENTAMAH, EC 3.5.1.30
   H2O + 5-Aminopentanamide → 5-Aminopentanoate + Ammonia  (cytosol)
   Genes: WP_068463129.1

3. 5-aminopentanoate:2-oxoglutarate aminotransferase, EC 2.6.1.48
   2-Oxoglutarate + 5-Aminopentanoate ⇌ L-Glutamate + 5-Oxopentanoate  (cytosol)

4. Glutarate-semialdehyde:NAD+ oxidoreductase, EC 1.2.1.20
   H2O + NAD+ + 5-Oxopentanoate → 2 H+ + NADH + Glutarate  (cytosol)
   Genes: WP_068462539.1 or WP_068464790.1

5. Glutaryl-CoA synthetase, EC 6.2.1.6
   ATP + CoA + Glutarate → ADP + Phosphate + Glutaryl-CoA  (cytosol)
   Genes: WP_068459714.1

6. Glutaryl-CoA dehydrogenase (citosol), EC 1.3.99.7
   FAD + H+ + Glutaryl-CoA → Crotonoyl-CoA + CO2 + FADH2  (cytosol)

Genes: WP_068463129.1, WP_068459714.1, WP_068462539.1, WP_068464790.1

Subsystem: Lysine metabolism